Organism: Glycine max
Source: MapMan bin assignment (MapMan store resource 533)

Genes assigned to this bin (5):
glyma.12g154800, LOC100781704, LOC100787904, LOC100797432, LOC100803060

MapMan bin: Nutrient uptake > phosphorus assimilation > phosphate homeostasis > E3 ubiquitin ligase (NLA)
Identifier: 25.3.3.2
Parent bin: Nutrient uptake > phosphorus assimilation > phosphate homeostasis
